EMBL GEMs Cucumibacter marinus DSM 18995: Tyrosine metabolism
Organism: Cucumibacter marinus DSM 18995
5 reactions and 5 genes.
The model file names no subsystems; reactions are grouped by the subsystem or pathway that their identifiers have in BiGG, VMH, KEGG or MetaCyc, so a group may be only a fragment of its pathway.

- 3-(4-Hydroxyphenyl)pyruvate + O2 → CO2 + Homogentisate in the cytosol. 4 Hydroxyphenylpyruvateoxygen oxidoreductase (EC 1.13.11.27), encoded by WP_029040933.1.
- O2 + Homogentisate → H+ + 4 Maleylacetoacetate in the cytosol. Homogentisateoxygen 1 2 oxidoreductase  decyclizing (EC 1.13.11.5), encoded by WP_035872033.1.
- 4 Maleylacetoacetate → 4 Fumarylacetoacetate in the cytosol. Maleylacetoacetate isomerase (EC 5.2.1.2), encoded by WP_051332622.1.
- H2O + 4 Fumarylacetoacetate → Acetoacetate + Fumarate + H+ in the cytosol. Fumarylacetoacetase (EC 3.7.1.2), no gene assigned.
- 2-Hydroxyhepta-2-4-dienedioate ⇌ 2-Oxohept-3-ene-1,7-dioate in the cytosol. 2-hydroxyhepta-2,4-diene-1,7-dioate isomerase, encoded by WP_029041916.1 or WP_035871474.1.